Plant hormone signal transduction - Zingiber officinale (ginger) (part 1 of 3)
KEGG pathway zof04075
Organism: Zingiber officinale (ginger) (Eukaryotes > Plants > Monocots > Ginger family)
The steps and any description are KEGG's general ones. This genome's genes are matched to them by orthology.
Class: Environmental Information Processing > Signal transduction

Interactions and regulation (reference wiring, genes placed by orthology)
  Key: -> activation, -| inhibition, => induced expression, =| repressed expression, --- binding, -+- dissociation, ..> indirect effect, -/- lost interaction, ... state change.
  Indole-3-acetate is linked to 122043121 [TIR1] group (122043121 [TIR1], 122043123 [TIR1], 122047624 [TIR1], 122047625 [TIR1], 122047628 [TIR1], 121967207 [TIR1], 121982135 [TIR1], 122052412 [TIR1], 121986011 [TIR1]) and the complex of 122001079 [TMK] group (122001079 [TMK], 122041865 [TMK], 122024713 [TMK], 121976995 [TMK], 121969281 [TMK], 121974398 [TMK], 122000717 [TMK], 122005009 [TMK], 122001202 [TMK], 122045448 [TMK], 121971971 [TMK], 122055641 [TMK], 122053471 [TMK], 122046388 [TMK], 122005367 [TMK], 122046185 [TMK], 122020857 [TMK], 122021710 [TMK], 122025767 [TMK], 122045869 [TMK], 122014224 [TMK], 122041663 [TMK]) + 122053283 [ABP]/122053284 [ABP] (relation type not given)
  122043121 [TIR1] group -| 122041212 [IAA] group (122041212 [IAA], 122056691 [IAA], 122004103 [IAA], 122004292 [IAA], 122017556 [IAA], 122025308 [IAA], 122042052 [IAA], 122042483 [IAA], 122005073 [IAA], 122005389 [IAA], 122042998 [IAA], 121975579 [IAA], 121989809 [IAA], 122027518 [IAA], 122043466 [IAA], 122044375 [IAA], 121990641 [IAA], 121990780 [IAA], 121991522 [IAA], 122006679 [IAA], 122045378 [IAA], 122045712 [IAA], 121976749 [IAA], 122007904 [IAA], 122029597 [IAA], 121978520 [IAA], 122030586 [IAA], 122030843 [IAA], 122046567 [IAA], 122046988 [IAA], 121978816 [IAA], 121979379 [IAA], 121979528 [IAA], 121994052 [IAA], 121994489 [IAA], 121994653 [IAA], 122031421 [IAA], 121980348 [IAA], 121980624 [IAA], 122009494 [IAA], 122032356 [IAA], 122048002 [IAA], 122048488 [IAA], 122048948 [IAA], 121981342 [IAA], 122010623 [IAA], 122010984 [IAA], 122049560 [IAA], 121967477 [IAA], 122011115 [IAA], 122011241 [IAA], 122011546 [IAA], 122011736 [IAA], 122034651 [IAA], 122051506 [IAA], 122012156 [IAA], 122012200 [IAA], 122020293 [IAA], 122020486 [IAA], 122051620 [IAA], 122051829 [IAA], 122052209 [IAA], 121984033 [IAA], 121998765 [IAA], 121999136 [IAA], 122013378 [IAA], 122021492 [IAA], 122052707 [IAA], 121970503 [IAA], 121970876 [IAA], 121984256 [IAA], 121984526 [IAA], 121984790 [IAA], 122000091 [IAA], 122000789 [IAA], 122014600 [IAA], 122022834 [IAA], 122037792 [IAA], 122053488 [IAA], 121985217 [IAA], 122001106 [IAA], 122038388 [IAA], 122038392 [IAA], 122038570 [IAA], 122053805 [IAA], 122054852 [IAA], 122055403 [IAA], 122016152 [IAA], 122024278 [IAA], 122039614 [IAA], 122040172 [IAA], 122055491 [IAA], 122056032 [IAA], 121972332 [IAA], 121986379 [IAA], 122024941 [IAA], 122040869 [IAA]) (ubiquitination)
  122041212 [IAA] group -+- 122041208 [ARF] group (122041208 [ARF], 122041234 [ARF], 122026299 [ARF], 122026666 [ARF], 122006640 [ARF], 122028704 [ARF], 122045304 [ARF], 122045709 [ARF], 122045733 [ARF], 121977009 [ARF], 121991938 [ARF], 122006898 [ARF], 122031039 [ARF], 121980284 [ARF], 121995846 [ARF], 121981304 [ARF], 122033717 [ARF], 121968116 [ARF], 122012382 [ARF], 122020706 [ARF], 122020780 [ARF], 121984196 [ARF], 122038072 [ARF], 122015176 [ARF], 122054938 [ARF], 121971988 [ARF], 122023732 [ARF], 122024102 [ARF], 122002389 [ARF], 122002648 [ARF], 122040787 [ARF], 122055628 [ARF], 122051044 [ARF], 121969702 [ARF], 121974914 [ARF], 121969789 [ARF], 122040972 [ARF], 122030408 [ARF])
  122041208 [ARF] group => 122041212 [IAA] group; 121974588 [GH3] group (121974588 [GH3], 122018519 [GH3], 122018521 [GH3], 122018685 [GH3], 122018702 [GH3], 121975524 [GH3], 121975961 [GH3], 122027634 [GH3], 122030071 [GH3], 121980264 [GH3], 122032226 [GH3], 122032377 [GH3], 121967413 [GH3], 122033447 [GH3], 122034376 [GH3], 122050744 [GH3], 122034666 [GH3], 122034788 [GH3], 121969465 [GH3], 122012598 [GH3], 122012781 [GH3], 121984171 [GH3], 122014288 [GH3], 122021426 [GH3], 122052635 [GH3], 122014545 [GH3], 122022269 [GH3], 122022426 [GH3], 122022489 [GH3], 122037379 [GH3], 122053252 [GH3], 122023497 [GH3], 121986532 [GH3], 122024891 [GH3]); 122056537 [SAUR] group (122056537 [SAUR], 121974534 [SAUR], 121987616 [SAUR], 121987654 [SAUR], 121987983 [SAUR], 122003636 [SAUR], 122003791 [SAUR], 122003793 [SAUR], 122004221 [SAUR], 122025388 [SAUR], 122042190 [SAUR], 122026946 [SAUR], 122043189 [SAUR], 121989961 [SAUR], 121989966 [SAUR], 121989968 [SAUR], 121990020 [SAUR], 121990025 [SAUR], 122019012 [SAUR], 122019067 [SAUR], 122027413 [SAUR], 122044755 [SAUR], 122044771 [SAUR], 121990628 [SAUR], 122028880 [SAUR], 122045163 [SAUR], 122045165 [SAUR], 121992125 [SAUR], 122007421 [SAUR], 122029734 [SAUR], 121977310 [SAUR], 122008138 [SAUR], 122046722 [SAUR], 121979298 [SAUR], 121980160 [SAUR], 121993778 [SAUR], 121993792 [SAUR], 121993794 [SAUR], 121993842 [SAUR], 121993847 [SAUR], 121994478 [SAUR], 121994479 [SAUR], 121995546 [SAUR], 122032252 [SAUR], 122032337 [SAUR], 122048085 [SAUR], 121996543 [SAUR], 122010198 [SAUR], 122010726 [SAUR], 122011058 [SAUR], 122049228 [SAUR], 122049528 [SAUR], 122049650 [SAUR], 122050719 [SAUR], 121968306 [SAUR], 121968307 [SAUR], 121968308 [SAUR], 122034704 [SAUR], 122034725 [SAUR], 121968652 [SAUR], 121982605 [SAUR], 121982964 [SAUR], 121983032 [SAUR], 121983058 [SAUR], 122020470 [SAUR], 122036254 [SAUR], 122052051 [SAUR], 122052109 [SAUR], 121998536 [SAUR], 121999521 [SAUR], 122013679 [SAUR], 122021200 [SAUR], 121999680 [SAUR], 122000022 [SAUR], 122000211 [SAUR], 122022776 [SAUR], 122053119 [SAUR], 122053187 [SAUR], 122023287 [SAUR], 122038455 [SAUR], 122053818 [SAUR], 122053820 [SAUR], 122055142 [SAUR], 122002194 [SAUR], 122023728 [SAUR], 122023734 [SAUR], 122024187 [SAUR], 122039016 [SAUR], 122039787 [SAUR], 122040130 [SAUR], 122040386 [SAUR], 122055482 [SAUR], 121972659 [SAUR], 121973067 [SAUR], 121973087 [SAUR], 121987226 [SAUR], 121987545 [SAUR], 122016728 [SAUR], 122024910 [SAUR])
  122001079 [TMK] group -> 122026271 [PMA1] group (122026271 [PMA1], 122004941 [PMA1], 122026486 [PMA1], 122042555 [PMA1], 121989560 [PMA1], 121989571 [PMA1], 121989694 [PMA1], 121989734 [PMA1], 121989767 [PMA1], 122006535 [PMA1], 122028563 [PMA1], 121976731 [PMA1], 121992264 [PMA1], 122029358 [PMA1], 122046191 [PMA1], 122030383 [PMA1], 122047068 [PMA1], 121980601 [PMA1], 121967446 [PMA1], 121996204 [PMA1], 121968174 [PMA1], 121968327 [PMA1], 121968347 [PMA1], 121968617 [PMA1], 121969142 [PMA1], 121998496 [PMA1], 121998506 [PMA1], 122052669 [PMA1], 121970896 [PMA1], 121984512 [PMA1], 122000652 [PMA1], 122014626 [PMA1], 122037259 [PMA1], 122053852 [PMA1], 122053871 [PMA1], 122054171 [PMA1], 122002277 [PMA1], 122038835 [PMA1]); 122041212 [IAA] group; 121976075 [MKK4_5] group (121976075 [MKK4_5], 122027197 [MKK4_5], 122006684 [MKK4_5], 122029584 [MKK4_5], 122032886 [MKK4_5], 122034218 [MKK4_5], 122053203 [MKK4_5], 121971580 [MKK4_5], 122002435 [MKK4_5]) (phosphorylation)
  122001079 [TMK] group -| 122019349 [TAA1] group (122019349 [TAA1], 121976960 [TAA1], 121967980 [TAA1], 121982295 [TAA1], 122053463 [TAA1], 122023114 [TAA1], 121971938 [TAA1], 122055618 [TAA1]); 122041712 [PP2C] group (122041712 [PP2C], 122003046 [PP2C], 122042445 [PP2C], 122005263 [PP2C], 122018135 [PP2C], 121975641 [PP2C], 121989411 [PP2C], 122027517 [PP2C], 122045554 [PP2C], 122045685 [PP2C], 122007304 [PP2C], 122046234 [PP2C], 122046958 [PP2C], 122032582 [PP2C], 122049826 [PP2C], 122034972 [PP2C], 122012165 [PP2C], 121998360 [PP2C], 121970568 [PP2C], 122000977 [PP2C], 122016221 [PP2C], 122041181 [PP2C]) (phosphorylation)
  121976075 [MKK4_5] group -> 122043321 [MPK3] group (122043321 [MPK3], 122047844 [MPK3], 121990644 [MPK6], 121994495 [MPK6], 122012620 [MPK6], 121983190 [MPK6], 122015113 [MPK6], 122038260 [MPK6]) (phosphorylation)
  Zeatin/N6-(Delta2-Isopentenyl)-adenine/Dihydrozeatin is linked to 122041573 [AHK2_3_4] group (122041573 [AHK2_3_4], 122056575 [AHK2_3_4], 121989232 [AHK2_3_4], 122043030 [AHK2_3_4], 122006523 [AHK2_3_4], 122046088 [AHK2_3_4], 122031688 [AHK2_3_4], 122047529 [AHK2_3_4], 122009438 [AHK2_3_4], 121998177 [AHK2_3_4], 122052059 [AHK2_3_4], 122014557 [AHK2_3_4], 122038562 [AHK2_3_4], 122002262 [AHK2_3_4], 121986306 [AHK2_3_4]) (relation type not given)
  122041573 [AHK2_3_4] group -> 122041859 [AHP] group (122041859 [AHP], 121991346 [AHP], 122029114 [AHP], 121991984 [AHP], 122046381 [AHP], 121993037 [AHP], 121993738 [AHP], 121980316 [AHP], 122050504 [AHP], 121997028 [AHP], 122020093 [AHP], 121968486 [AHP], 122012475 [AHP], 121984228 [AHP], 122053305 [AHP], 122023573 [AHP], 122054017 [AHP], 122054758 [AHP], 122015794 [AHP]) (phosphorylation)
  122041859 [AHP] group -> 122026077 [ARR-B] group (122026077 [ARR-B], 122042248 [ARR-B], 122005126 [ARR-B], 122026432 [ARR-B], 122043041 [ARR-B], 122019697 [ARR-B], 122028826 [ARR-B], 122046779 [ARR-B], 122009076 [ARR-B], 122047539 [ARR-B], 122009423 [ARR-B], 121967509 [ARR-B], 122051250 [ARR-B], 122012803 [ARR-B], 122000834 [ARR-B], 122014946 [ARR-B], 122015086 [ARR-B]) (phosphorylation)
  122026077 [ARR-B] group => 121987930 [ARR-A] group (121987930 [ARR-A], 122026697 [ARR-A], 122042676 [ARR-A], 122027746 [ARR-A], 122027790 [ARR-A], 122030070 [ARR-A], 122030110 [ARR-A], 121977893 [ARR-A], 121978353 [ARR-A], 122008032 [ARR-A], 122047181 [ARR-A], 121968143 [ARR-A], 122011812 [ARR-A], 121982447 [ARR-A], 121982449 [ARR-A], 122012101 [ARR-A], 122012569 [ARR-A], 122014322 [ARR-A], 122037380 [ARR-A], 122015625 [ARR-A], 121973706 [ARR-A], 121986975 [ARR-A], 122016683 [ARR-A])
  Gibberellin A1/Gibberellin A4 is linked to 122041763 [GID1] group (122041763 [GID1], 122046287 [GID1], 121967544 [GID1], 122020593 [GID1], 122052774 [GID1], 122022842 [GID1], 122053951 [GID1], 122024542 [GID1]) (relation type not given)
  122041763 [GID1] group -> 122041329 [DELLA] group (122041329 [DELLA], 122027140 [DELLA], 122019704 [DELLA], 121976941 [DELLA], 122029494 [DELLA], 122045823 [DELLA], 122031805 [DELLA], 122034240 [DELLA], 122020116 [DELLA], 122051025 [DELLA], 122022454 [DELLA], 121971906 [DELLA], 122023920 [DELLA], 122055603 [DELLA], 121987018 [DELLA])
  122041329 [DELLA] group -+- 121979800 [PIF] group (121979800 [PIF], 121980973 [PIF], 122012245 [PIF], 121984863 [PIF], 122037937 [PIF], 122015793 [PIF], 122015796 [PIF])
  122006447 [GID2] group (122006447 [GID2], 122032935 [GID2], 122034377 [GID2], 122035786 [GID2]) -| 122041329 [DELLA] group (ubiquitination)
  Abscisate is linked to 121973721 [PYL] group (121973721 [PYL], 121973966 [PYL], 122003557 [PYL], 122003787 [PYL], 122004710 [PYL], 122005061 [PYL], 122018566 [PYL], 122027045 [PYL], 121989394 [PYL], 122027443 [PYL], 122027537 [PYL], 121976212 [PYL], 122028719 [PYL], 122029511 [PYL], 122029854 [PYL], 121992388 [PYL], 121994358 [PYL], 121980794 [PYL], 122032524 [PYL], 121981044 [PYL], 121996348 [PYL], 121997789 [PYL], 122036482 [PYL], 122036818 [PYL], 121984676 [PYL], 121999762 [PYL], 121999760 [PYL], 121999927 [PYL], 122000206 [PYL], 122000770 [PYL], 121984951 [PYL], 122023332 [PYL], 122038764 [PYL], 121973636 [PYL], 121992639 [PYL], 121996595 [PYL]) (relation type not given)
  121973721 [PYL] group -| 122041712 [PP2C] group
  122041712 [PP2C] group -| 122025664 [SNRK2] group (122025664 [SNRK2], 122025746 [SNRK2], 122042314 [SNRK2], 121975374 [SNRK2], 121988947 [SNRK2], 122042618 [SNRK2], 121989639 [SNRK2], 122019739 [SNRK2], 122006270 [SNRK2], 122006916 [SNRK2], 121992718 [SNRK2], 122046829 [SNRK2], 122047128 [SNRK2], 121980292 [SNRK2], 121980546 [SNRK2], 121996679 [SNRK2], 121982500 [SNRK2], 121997893 [SNRK2], 121970285 [SNRK2], 121984204 [SNRK2], 121998584 [SNRK2], 122021512 [SNRK2], 122036805 [SNRK2], 121984451 [SNRK2], 122023993 [SNRK2], 121986406 [SNRK2], 122002666 [SNRK2]) (dephosphorylation)
  122025664 [SNRK2] group -> 121987700 [ABF] group (121987700 [ABF], 122003908 [ABF], 122004795 [ABF], 122041860 [ABF], 122017956 [ABF], 121975498 [ABF], 121989789 [ABF], 122027380 [ABF], 122045278 [ABF], 122029536 [ABF], 122046383 [ABF], 122008598 [ABF], 122031053 [ABF], 121979275 [ABF], 122008998 [ABF], 122009696 [ABF], 122009710 [ABF], 122009853 [ABF], 122009996 [ABF], 121967334 [ABF], 121980988 [ABF], 122033514 [ABF], 121982009 [ABF], 122051299 [ABF], 122051372 [ABF], 121983118 [ABF], 122014298 [ABF], 122036555 [ABF], 122052546 [ABF], 121970421 [ABF], 122000338 [ABF], 122000567 [ABF], 122014683 [ABF], 122015396 [ABF], 121972062 [ABF], 121972120 [ABF], 121985877 [ABF], 122055718 [ABF], 122055719 [ABF], 122055782 [ABF], 121972245 [ABF], 121987396 [ABF], 122040746 [ABF])
  Ethylene is linked to 121974807 [ETR] group (121974807 [ETR], 122019239 [ETR], 122019820 [ETR], 121992416 [ETR], 122009329 [ETR], 122009333 [ETR], 121996362 [ETR], 122050855 [ETR], 121967654 [ETR], 121969672 [ETR], 122014227 [ETR], 122052901 [ETR], 122023567 [ETR], 122038502 [ETR], 121985789 [ETR], 122016890 [ETR]) (relation type not given)
  121974807 [ETR] group -> 122041852 [CTR1]/122046375 [CTR1]
  122041852 [CTR1]/122046375 [CTR1] -| 121976075 [MKK4_5] group (indirect effect)
  121976075 [MKK4_5] group -> 121990644 [MPK6] group (121990644 [MPK6], 121994495 [MPK6], 122012620 [MPK6], 121983190 [MPK6], 122015113 [MPK6], 122038260 [MPK6]) (phosphorylation)
  121990644 [MPK6] group -> 122018664 [EIN2] group (122018664 [EIN2], 122027482 [EIN2], 122008448 [EIN2], 121969419 [EIN2], 122022452 [EIN2]) (indirect effect)
  122018664 [EIN2] group -> 122041282 [EIN3] group (122041282 [EIN3], 122041666 [EIN3], 122003196 [EIN3], 122005423 [EIN3], 122026413 [EIN3], 121975736 [EIN3], 122043299 [EIN3], 122043302 [EIN3], 122044990 [EIN3], 122006807 [EIN3], 122028843 [EIN3], 122031869 [EIN3], 122009788 [EIN3], 122047907 [EIN3], 122050844 [EIN3], 121967884 [EIN3], 121970660 [EIN3], 122014749 [EIN3], 122001142 [EIN3], 122016292 [EIN3], 122002562 [EIN3], 122040467 [EIN3])
  122041282 [EIN3] group -> 121974525 [ERF1] group (121974525 [ERF1], 122027262 [ERF1], 122027464 [ERF1], 121976470 [ERF1], 122029687 [ERF1], 122030090 [ERF1], 121977330 [ERF1], 121977971 [ERF1], 121978247 [ERF1], 121980897 [ERF1], 121969398 [ERF1], 122012742 [ERF1], 122037200 [ERF1], 121984784 [ERF1], 121971195 [ERF1], 121973083 [ERF1], 121973612 [ERF1], 122016410 [ERF1])
  121988728 [EBF1_2] group (121988728 [EBF1_2], 121988737 [EBF1_2], 121991739 [EBF1_2], 121991740 [EBF1_2], 121995639 [EBF1_2], 121995641 [EBF1_2], 122038737 [EBF1_2], 122038740 [EBF1_2]) -| 122041282 [EIN3] group (ubiquitination)
  Brassinolide is linked to 122017212 [BRI1] group (122017212 [BRI1], 122045244 [BRI1], 121980013 [BRI1], 122010217 [BRI1], 121981888 [BRI1], 121984114 [BRI1], 121985732 [BRI1], 122040703 [BRI1]) (relation type not given)
  122017212 [BRI1] group -> 122017275 [BSK] group (122017275 [BSK], 122025791 [BSK], 122019923 [BSK], 122007021 [BSK], 121992757 [BSK], 122009067 [BSK], 121967368 [BSK], 121996718 [BSK], 121997230 [BSK], 122023359 [BSK], 122038484 [BSK], 121985602 [BSK], 122002777 [BSK]) (phosphorylation)
  122017212 [BRI1] group -+- 121987918 [BKI1] group (121987918 [BKI1], 122044140 [BKI1], 121980149 [BKI1], 122048734 [BKI1], 121983372 [BKI1])
  (-)-Jasmonoyl-L-isoleucine is linked to 122043343 [COI-1] group (122043343 [COI-1], 122047867 [COI-1], 122035996 [COI-1], 122036011 [COI-1], 122036174 [COI-1], 122055283 [COI-1]) (relation type not given)
  122043343 [COI-1] group -| 122056305 [JAZ] group (122056305 [JAZ], 121987781 [JAZ], 122017038 [JAZ], 122017756 [JAZ], 121975183 [JAZ], 121989535 [JAZ], 122027490 [JAZ], 121976928 [JAZ], 122007776 [JAZ], 122029805 [JAZ], 122030859 [JAZ], 122008871 [JAZ], 122032682 [JAZ], 122010314 [JAZ], 122011650 [JAZ], 122011699 [JAZ], 122034988 [JAZ], 122051011 [JAZ], 122051775 [JAZ], 122013584 [JAZ], 122015340 [JAZ], 121971886 [JAZ], 122015902 [JAZ], 122055589 [JAZ], 121973416 [JAZ]) (ubiquitination)
  122056305 [JAZ] group -+- 121975112 [MYC2] group (121975112 [MYC2], 121976405 [MYC2], 122007874 [MYC2], 122007951 [MYC2], 122008942 [MYC2], 121980952 [MYC2], 121983360 [MYC2], 121984839 [MYC2], 122014433 [MYC2], 122014750 [MYC2], 121971269 [MYC2], 122016255 [MYC2])
  121975648 [ASK6_7_9] group (121975648 [ASK6_7_9], 122006279 [ASK6_7_9], 122010263 [ASK6_7_9], 121981941 [ASK6_7_9], 122051494 [ASK6_7_9], 121985781 [ASK6_7_9], 122002024 [ASK6_7_9], 122056017 [ASK6_7_9], 122016518 [ASK6_7_9], 121989823 [ASK6_7_9], 121998779 [ASK6_7_9]) -| 122041676 [BZR1_2] group (122041676 [BZR1_2], 121974576 [BZR1_2], 122045820 [BZR1_2], 121980512 [BZR1_2], 121969455 [BZR1_2], 122014173 [BZR1_2], 121984420 [BZR1_2], 122037833 [BZR1_2], 122053240 [BZR1_2]) (phosphorylation)
  122041676 [BZR1_2] group => 122044307 [TCH4] group (122044307 [TCH4], 122048016 [TCH4], 121992265 [TCH4], 122030255 [TCH4], 122000819 [TCH4], 122051366 [TCH4], 122005109 [TCH4], 122000821 [TCH4], 122000822 [TCH4], 122000823 [TCH4], 122005111 [TCH4], 122005113 [TCH4], 122005115 [TCH4], 122019890 [TCH4], 121971575 [TCH4], 121976078 [TCH4], 121992266 [TCH4], 121996205 [TCH4], 122019901 [TCH4], 122027622 [TCH4], 122043482 [TCH4], 122051349 [TCH4], 122005114 [TCH4], 122000820 [TCH4]); 122004951 [CYCD3] group (122004951 [CYCD3], 122027808 [CYCD3], 122008135 [CYCD3], 122030181 [CYCD3], 121980847 [CYCD3], 121968072 [CYCD3], 122051193 [CYCD3], 122014310 [CYCD3], 122020975 [CYCD3], 122052714 [CYCD3], 121984721 [CYCD3], 122000660 [CYCD3], 122001462 [CYCD3], 122024739 [CYCD3], 122040564 [CYCD3])
  Salicylate is linked to 122056354 [NPR1] group (122056354 [NPR1], 122042827 [NPR1], 122042910 [NPR1], 121989465 [NPR1], 122005791 [NPR1], 122005895 [NPR1], 122047346 [NPR1], 122047435 [NPR1], 121980970 [NPR1], 121981066 [NPR1], 122051214 [NPR1], 122051827 [NPR1], 121998411 [NPR1], 121984859 [NPR1], 121984929 [NPR1], 122001499 [NPR1], 122001596 [NPR1], 122055870 [NPR1]) (relation type not given)
  122056354 [NPR1] group -> 121974372 [TGA] group (121974372 [TGA], 121974502 [TGA], 121988691 [TGA], 122003079 [TGA], 122026098 [TGA], 122042108 [TGA], 122042522 [TGA], 122042849 [TGA], 121975513 [TGA], 121989392 [TGA], 121991639 [TGA], 122028530 [TGA], 121977032 [TGA], 121977189 [TGA], 121977193 [TGA], 122007335 [TGA], 122046635 [TGA], 122047037 [TGA], 122008666 [TGA], 122047372 [TGA], 121995523 [TGA], 122032861 [TGA], 122032943 [TGA], 121967908 [TGA], 121982099 [TGA], 122051289 [TGA], 122051434 [TGA], 121969379 [TGA], 121997619 [TGA], 122035266 [TGA], 122036207 [TGA], 121970434 [TGA], 122053155 [TGA], 121972010 [TGA], 121972172 [TGA], 121985976 [TGA], 122015806 [TGA], 122038820 [TGA], 122055662 [TGA], 122055797 [TGA])
  121974372 [TGA] group => 122019139 [PR1] group (122019139 [PR1], 121979908 [PR1], 121967315 [PR1], 122050700 [PR1], 121968526 [PR1], 122020687 [PR1], 122021105 [PR1], 122054072 [PR1], 122055126 [PR1], 121986895 [PR1], 122024418 [PR1], 122024802 [PR1], 122024816 [PR1])
  122004024 [PSK] group (122004024 [PSK], 121984134 [PSK], 121968069 [PSK], 122049016 [PSK], 122044448 [PSK], 122000484 [PSK]) -> the complex of 122020154 [PSKR1] group (122020154 [PSKR1], 122044008 [PSKR1], 122019865 [PSKR1], 122052922 [PSKR1], 121992754 [PSKR1], 122023891 [PSKR1], 121996716 [PSKR1]) + 122056374 [CALM] group (122056374 [CALM], 122056598 [CALM], 121987806 [CALM], 122002991 [CALM], 122017115 [CALM], 121989207 [CALM], 122019539 [CALM], 121976158 [CALM], 121976214 [CALM], 121976671 [CALM], 121990861 [CALM], 122028253 [CALM], 121976716 [CALM], 121992323 [CALM], 122007244 [CALM], 122030581 [CALM], 121980502 [CALM], 122009992 [CALM], 121996265 [CALM], 122010172 [CALM], 122049162 [CALM], 121967776 [CALM], 121981839 [CALM], 121997395 [CALM], 121998151 [CALM], 122051843 [CALM], 122052091 [CALM], 121983252 [CALM], 122013905 [CALM], 122013915 [CALM], 122037166 [CALM], 121970910 [CALM], 121970956 [CALM], 122053012 [CALM], 121971439 [CALM], 121971494 [CALM], 121985687 [CALM], 122016266 [CALM], 122038893 [CALM], 122039724 [CALM], 121987415 [CALM])
  122020154 [PSKR1] group -> 122041487 [CPK] group (122041487 [CPK], 122056372 [CPK], 121974484 [CPK], 122017312 [CPK], 122017437 [CPK], 122025583 [CPK], 122025640 [CPK], 122026207 [CPK], 122041899 [CPK], 122041935 [CPK], 122042062 [CPK], 122004997 [CPK], 122005275 [CPK], 122005291 [CPK], 122005414 [CPK], 122017770 [CPK], 122017941 [CPK], 122018612 [CPK], 122005617 [CPK], 122005809 [CPK], 122005997 [CPK], 122019287 [CPK], 122019792 [CPK], 122019794 [CPK], 122006320 [CPK], 122006415 [CPK], 122028546 [CPK], 121976824 [CPK], 121977043 [CPK], 122006933 [CPK], 122045994 [CPK], 121977882 [CPK], 121977963 [CPK], 121992800 [CPK], 121992824 [CPK], 122031061 [CPK], 122046425 [CPK], 122046456 [CPK], 122046461 [CPK], 122046579 [CPK], 121979548 [CPK], 121979684 [CPK], 122008794 [CPK], 122009005 [CPK], 121980291 [CPK], 121980511 [CPK], 122009794 [CPK], 122033026 [CPK], 122048314 [CPK], 121967148 [CPK], 121967415 [CPK], 121981134 [CPK], 121996768 [CPK], 121996793 [CPK], 122049446 [CPK], 122049624 [CPK], 122050244 [CPK], 122012042 [CPK], 122012048 [CPK], 122020066 [CPK], 122051081 [CPK], 122051082 [CPK], 122051083 [CPK], 122051413 [CPK], 122012230 [CPK], 122012346 [CPK], 122052345 [CPK], 121984203 [CPK], 122012868 [CPK], 122013429 [CPK], 122021030 [CPK], 122052381 [CPK], 122052636 [CPK], 121970778 [CPK], 121999835 [CPK], 122014756 [CPK], 122014804 [CPK], 122015012 [CPK], 122037925 [CPK], 122053705 [CPK], 121985021 [CPK], 122000994 [CPK], 122001011 [CPK], 122001136 [CPK], 122001326 [CPK], 122001514 [CPK], 122015191 [CPK], 122015529 [CPK], 122023372 [CPK], 122023534 [CPK], 122023564 [CPK], 122023713 [CPK], 121972021 [CPK], 122001704 [CPK], 122002063 [CPK], 122002166 [CPK], 122055682 [CPK], 122055798 [CPK], 122055958 [CPK], 122055959 [CPK], 122055965 [CPK], 121972194 [CPK], 121973718 [CPK], 122002691 [CPK], 122016634 [CPK], 121970283 [CPK], 122025758 [CPK], 122036281 [CPK], 121967546 [CPK], 121975371 [CPK], 121991899 [CPK], 121993131 [CPK], 121995806 [CPK], 122020835 [CPK], 122052776 [CPK], 122055436 [CPK], 121997093 [CPK], 122020071 [CPK], 122023956 [CPK], 122041087 [CPK], 122045595 [CPK])
  122020154 [PSKR1] group -> 121985524 [CNGC17] group (121985524 [CNGC17], 121991274 [CNGC17], 122028825 [CNGC17], 122042786 [CNGC17], 121981661 [CNGC17], 122026371 [CNGC17], 122047303 [CNGC17]) via 3',5'-Cyclic GMP
  122041487 [CPK] group -> 122041317 [glnA] group (122041317 [glnA], 121974686 [glnA], 122025459 [glnA], 122045808 [glnA], 122008629 [glnA], 122033395 [glnA], 121982507 [glnA], 122020713 [glnA], 122021676 [glnA], 122015505 [glnA], 122038192 [glnA], 122024587 [glnA]) (phosphorylation)
  121985524 [CNGC17] group is linked to Potassium cation (relation type not given)
  121985524 [CNGC17] group -> 122056374 [CALM] group via Calcium cation
  122056374 [CALM] group -> 122003603 [YUCCA] group (122003603 [YUCCA], 122004120 [YUCCA], 122004728 [YUCCA], 122006082 [YUCCA], 122019342 [YUCCA], 121990350 [YUCCA], 122028695 [YUCCA], 121977264 [YUCCA], 122007410 [YUCCA], 121977402 [YUCCA], 121978004 [YUCCA], 121992967 [YUCCA], 122008935 [YUCCA], 122031726 [YUCCA], 121996838 [YUCCA], 122010502 [YUCCA], 122049194 [YUCCA], 122050851 [YUCCA], 121981909 [YUCCA], 122011254 [YUCCA], 122011837 [YUCCA], 122011922 [YUCCA], 122012014 [YUCCA], 122012686 [YUCCA], 122051794 [YUCCA], 122013471 [YUCCA], 122014017 [YUCCA], 122021617 [YUCCA], 121999921 [YUCCA], 121999976 [YUCCA], 122014624 [YUCCA], 122000922 [YUCCA], 122000931 [YUCCA], 122015053 [YUCCA], 122023105 [YUCCA], 122055274 [YUCCA], 121971848 [YUCCA], 121985750 [YUCCA], 122001798 [YUCCA], 122002083 [YUCCA], 122016301 [YUCCA], 122039753 [YUCCA], 122040266 [YUCCA], 121972905 [YUCCA], 121973155 [YUCCA], 122024616 [YUCCA], 122024847 [YUCCA])
  122020154 [PSKR1] group --- 122026271 [PMA1] group
  122026271 [PMA1] group is linked to H+ (relation type not given)

Genes
  122041496: auxin transporter-like protein 2 [K13946]
  122003621: auxin transporter-like protein 1 [K13946]
  122005292: auxin transporter-like protein 3 [K13946]
  122005468: auxin transporter-like protein 2 [K13946]
  122018545: auxin transporter-like protein 3 [K13946]
  122006938: auxin transporter-like protein 1 [K13946]
  122007790: auxin transporter-like protein 2 [K13946]
  122046002: auxin transporter-like protein 2 [K13946]
  122046003: auxin transporter-like protein 2 [K13946]
  121977879: auxin transporter-like protein 4 [K13946]
  122047208: auxin transporter-like protein 1 [K13946]
  122047287: auxin transporter-like protein 1 [K13946]
  121981495: auxin transporter-like protein 1 [K13946]
  121999992: auxin transporter-like protein 1 [K13946]
  122015027: auxin transporter-like protein 2 [K13946]
  122022381: auxin transporter-like protein 3 [K13946]
  121985374: auxin transporter-like protein 4 [K13946]
  122001015: auxin transporter-like protein 3 [K13946]
  122001185: auxin transporter-like protein 2 [K13946]
  122015534: auxin transporter-like protein 1 [K13946]
  122015586: auxin transporter-like protein 1 [K13946]
  122041212: auxin-responsive protein IAA21-like [K14484]
  122056691: auxin-responsive protein IAA16-like isoform X1 [K14484]
  122004103: auxin-induced protein 22D-like [K14484]
  122004292: auxin-responsive protein IAA21-like [K14484]
  122017556: auxin-induced protein 22D-like [K14484]
  122025308: auxin-responsive protein IAA1-like [K14484]
  122042052: auxin-responsive protein IAA30-like [K14484]
  122042483: auxin-responsive protein IAA30-like [K14484]
  122005073: auxin-responsive protein IAA17-like [K14484]
  122005389: auxin-responsive protein IAA17-like [K14484]
  122042998: auxin-responsive protein IAA21-like [K14484]
  121975579: auxin-responsive protein IAA30-like [K14484]
  121989809: auxin-responsive protein IAA6-like [K14484]
  122027518: auxin-responsive protein IAA20-like [K14484]
  122043466: auxin-responsive protein IAA31-like [K14484]
  122044375: auxin-induced protein 22D-like [K14484]
  121990641: auxin-responsive protein IAA2-like [K14484]
  121990780: auxin-responsive protein IAA3-like [K14484]
  121991522: auxin-responsive protein IAA17-like [K14484]
  122006679: auxin-responsive protein IAA14-like [K14484]
  122045378: auxin-responsive protein IAA21-like [K14484]
  122045712: auxin-responsive protein IAA21-like [K14484]
  121976749: auxin-responsive protein IAA10-like isoform X1 [K14484]
  122007904: auxin-responsive protein IAA4-like [K14484]
  122029597: auxin-responsive protein IAA17-like isoform X1 [K14484]
  121978520: auxin-responsive protein IAA27-like [K14484]
  122030586: auxin-responsive protein IAA20-like [K14484]
  122030843: auxin-responsive protein IAA17-like [K14484]
  122046567: auxin-responsive protein IAA16-like [K14484]
  122046988: auxin-responsive protein IAA30-like [K14484]
  121978816: auxin-responsive protein IAA21-like isoform X1 [K14484]
  121979379: auxin-induced protein 22D-like [K14484]
  121979528: auxin-responsive protein IAA27-like [K14484]
  121994052: auxin-responsive protein IAA17-like isoform X1 [K14484]
  121994489: auxin-responsive protein IAA16-like [K14484]
  121994653: auxin-responsive protein IAA3-like [K14484]
  122031421: auxin-responsive protein IAA27-like [K14484]
  121980348: auxin-responsive protein IAA17-like isoform X1 [K14484]
  121980624: auxin-responsive protein IAA10-like [K14484]
  122009494: auxin-responsive protein IAA17-like [K14484]
  122032356: auxin-responsive protein IAA20-like [K14484]
  122048002: auxin-responsive protein IAA31-like [K14484]
  122048488: auxin-responsive protein IAA27-like [K14484]
  122048948: auxin-induced protein 22D-like [K14484]
  121981342: auxin-responsive protein IAA16-like [K14484]
  122010623: auxin-responsive protein IAA27-like [K14484]
  122010984: auxin-induced protein 22D-like [K14484]
  122049560: auxin-responsive protein IAA2-like [K14484]
  121967477: auxin-responsive protein IAA1-like [K14484]
  122011115: auxin-responsive protein IAA1-like [K14484]
  122011241: auxin-responsive protein IAA21-like [K14484]
  122011546: auxin-responsive protein IAA26-like [K14484]
  122011736: auxin-induced protein 22D-like [K14484]
  122034651: auxin-responsive protein IAA20-like [K14484]
  122051506: auxin-responsive protein IAA6-like isoform X1 [K14484]
  122012156: auxin-responsive protein IAA21-like [K14484]
  122012200: auxin-induced protein 22D-like [K14484]
  122020293: auxin-responsive protein IAA17-like [K14484]
  122020486: auxin-responsive protein IAA25-like [K14484]
  122051620: auxin-responsive protein IAA27-like isoform X1 [K14484]
  122051829: auxin-responsive protein IAA17-like [K14484]
  122052209: auxin-responsive protein IAA16-like [K14484]
  121984033: auxin-induced protein 22D-like [K14484]
  121998765: auxin-responsive protein IAA6-like [K14484]
  121999136: auxin-induced protein 22D-like [K14484]
  122013378: auxin-responsive protein IAA21-like [K14484]
  122021492: auxin-responsive protein IAA1-like [K14484]
  122052707: auxin-responsive protein IAA1-like [K14484]
  121970503: auxin-responsive protein IAA30-like [K14484]
  121970876: auxin-responsive protein IAA10-like isoform X1 [K14484]
  121984256: auxin-responsive protein IAA17-like isoform X1 [K14484]
  121984526: auxin-responsive protein IAA10-like isoform X1 [K14484]
  121984790: auxin-responsive protein IAA10-like isoform X1 [K14484]
  122000091: auxin-responsive protein IAA17-like [K14484]
  122000789: auxin-responsive protein IAA17-like [K14484]
  122014600: auxin-responsive protein IAA21-like [K14484]
  122022834: auxin-responsive protein IAA30-like [K14484]
  122037792: auxin-responsive protein IAA21-like isoform X1 [K14484]
  122053488: auxin-induced protein 22D-like [K14484]
  121985217: auxin-responsive protein IAA16-like [K14484]
  122001106: auxin-responsive protein IAA17-like [K14484]
  122038388: auxin-responsive protein IAA10-like isoform X1 [K14484]
  122038392: auxin-responsive protein IAA10-like isoform X1 [K14484]
  122038570: auxin-responsive protein IAA17-like isoform X1 [K14484]
  122053805: auxin-responsive protein IAA17-like isoform X1 [K14484]
  122054852: auxin-responsive protein IAA17-like [K14484]
  122055403: auxin-responsive protein IAA30-like [K14484]
  122016152: auxin-responsive protein IAA4-like [K14484]
  122024278: auxin-responsive protein IAA25-like [K14484]
  122039614: auxin-responsive protein IAA27-like [K14484]
  122040172: auxin-responsive protein IAA2-like [K14484]
  122055491: auxin-induced protein 22D-like [K14484]
  122056032: auxin-responsive protein IAA6-like isoform X1 [K14484]
  121972332: auxin-responsive protein IAA27-like [K14484]
  121986379: auxin-responsive protein IAA17-like isoform X1 [K14484]
  122024941: auxin-responsive protein IAA4-like [K14484]
  122040869: auxin-responsive protein IAA21-like [K14484]
  122043121: transport inhibitor response 1-like protein Os05g0150500 [K14485]
  122043123: transport inhibitor response 1-like protein Os05g0150500 isoform X1 [K14485]
  122047624: transport inhibitor response 1-like protein Os05g0150500 [K14485]
  122047625: transport inhibitor response 1-like protein Os05g0150500 [K14485]
  122047628: uncharacterized protein LOC122047628 isoform X1 [K14485]
  121967207: transport inhibitor response 1-like protein Os05g0150500 [K14485]
  121982135: transport inhibitor response 1-like protein Os05g0150500 [K14485]
  122052412: transport inhibitor response 1-like protein Os05g0150500 [K14485]
  121986011: transport inhibitor response 1-like protein Os05g0150500 [K14485]
  122041208: auxin response factor 9-like [K14486]
  122041234: auxin response factor 7-like [K14486]
  122026299: auxin response factor 15-like [K14486]
  122026666: auxin response factor 7-like isoform X1 [K14486]
  122006640: auxin response factor 3-like isoform X1 [K14486]
  122028704: auxin response factor 15-like [K14486]
  122045304: auxin response factor 7-like [K14486]
  122045709: auxin response factor 9-like [K14486]
  122045733: auxin response factor 7-like [K14486]
  121977009: auxin response factor 7-like isoform X1 [K14486]
  121991938: auxin response factor 5-like [K14486]
  122006898: auxin response factor 7-like isoform X1 [K14486]
  122031039: auxin response factor 3-like isoform X1 [K14486]
  121980284: auxin response factor 7-like [K14486]
  121995846: auxin response factor 5-like [K14486]
  121981304: auxin response factor 15-like isoform X1 [K14486]
  122033717: auxin response factor 15-like isoform X1 [K14486]
  121968116: auxin response factor 7-like [K14486]
  122012382: auxin response factor 2-like [K14486]
  122020706: auxin response factor 7-like isoform X1 [K14486]
  122020780: auxin response factor 9-like isoform X1 [K14486]
  121984196: auxin response factor 7-like [K14486]
  122038072: auxin response factor 15-like isoform X1 [K14486]
  122015176: auxin response factor 2-like [K14486]
  122054938: auxin response factor 5-like [K14486]
  121971988: auxin response factor 7-like isoform X1 [K14486]
  122023732: auxin response factor 7-like isoform X1 [K14486]
  122024102: auxin response factor 9-like isoform X1 [K14486]
  122002389: auxin response factor 3-like isoform X1 [K14486]
  122002648: auxin response factor 7-like isoform X1 [K14486]
  122040787: auxin response factor 7-like [K14486]
  122055628: auxin response factor 18-like [K14486]
  122051044: auxin response factor 18-like [K14486]
  121969702: auxin response factor 12-like isoform X1 [K14486]
  121974914: auxin response factor 2B-like isoform X1 [K14486]
  121969789: auxin response factor 2B-like isoform X1 [K14486]
  122040972: auxin response factor 4-like isoform X1 [K14486]
  122030408: auxin response factor 17-like isoform X1 [K14486]
  121974588: indole-3-acetic acid-amido synthetase GH3.8-like [K14487]
  122018519: probable indole-3-acetic acid-amido synthetase GH3.1 [K14487]
  122018521: indole-3-acetic acid-amido synthetase GH3.10-like [K14487]
  122018685: probable indole-3-acetic acid-amido synthetase GH3.2 [K14487]
  122018702: indole-3-acetic acid-amido synthetase GH3.17-like [K14487]
  121975524: indole-3-acetic acid-amido synthetase GH3.8-like [K14487]
  121975961: probable indole-3-acetic acid-amido synthetase GH3.1 [K14487]
  122027634: indole-3-acetic acid-amido synthetase GH3.8-like [K14487]
